A KEGG organism pathway
Organism: Thalassobellus suaedae (Prokaryotes > Bacteria > Bacteroidota > Thalassobellus)
Genes are placed on KEGG's reference pathway by orthology. The organism may not use every step.
Only part of this genome's gene assignments is listed here.

Reaction sequence 1
1. D-Fructose 6-phosphate + D-Glyceraldehyde 3-phosphate <=> D-Erythrose 4-phosphate + D-Xylulose 5-phosphate (R01067, EC 2.2.1.1). Catalysed by transketolase: RHP49_04500, RHP49_11310, RHP49_11315.
2. D-Erythrose 4-phosphate + D-Fructose 6-phosphate <=> Sedoheptulose 7-phosphate + D-Glyceraldehyde 3-phosphate. Sedoheptulose 7-phosphate + D-Glyceraldehyde 3-phosphate <=> D-Erythrose 4-phosphate + D-Fructose 6-phosphate (R08575, EC 2.2.1.2). Catalysed by transaldolase: fsa (RHP49_04495).
3. Sedoheptulose 7-phosphate + D-Glyceraldehyde 3-phosphate <=> D-Ribose 5-phosphate + D-Xylulose 5-phosphate (R01641, EC 2.2.1.1). Catalysed by transketolase: RHP49_04500, RHP49_11310, RHP49_11315.
4. D-Xylulose 5-phosphate <=> D-Ribulose 5-phosphate. D-Ribulose 5-phosphate <=> D-Xylulose 5-phosphate (R01529, EC 5.1.3.1). Catalysed by ribulose-phosphate 3-epimerase: rpe (RHP49_10380).
5. D-Ribulose 5-phosphate <=> D-Ribose 5-phosphate. D-Ribose 5-phosphate <=> D-Ribulose 5-phosphate (R01056, EC 5.3.1.6). Catalysed by ribose 5-phosphate isomerase B: rpiB (RHP49_07180).

Reaction sequence 2 (genes listed for only part of it)
1. beta-D-Glucose 6-phosphate => D-Glucono-1,5-lactone 6-phosphate. Reaction R02736 or R10907.
2. D-Glucono-1,5-lactone 6-phosphate => 6-Phospho-D-gluconate. D-Glucono-1,5-lactone 6-phosphate + H2O <=> 6-Phospho-D-gluconate (R02035, EC 3.1.1.31). Catalysed by 6-phosphogluconolactonase: RHP49_05115.
3. 6-Phospho-D-gluconate => D-Ribulose 5-phosphate. Reaction R01528 or R10221.
4. D-Ribulose 5-phosphate <=> D-Xylulose 5-phosphate. Reaction R01529 (rpe), as in step 4 of reaction sequence 1.
5. From the product of step 3: D-Ribulose 5-phosphate <=> D-Ribose 5-phosphate. Reaction R01056 (rpiB), as in step 5 of reaction sequence 1.
6. D-Ribose 5-phosphate + D-Xylulose 5-phosphate <=> Sedoheptulose 7-phosphate + D-Glyceraldehyde 3-phosphate. Reaction R01641 (RHP49_04500, RHP49_11310, RHP49_11315), as in step 3 of reaction sequence 1.
7. Sedoheptulose 7-phosphate + D-Glyceraldehyde 3-phosphate <=> D-Erythrose 4-phosphate + D-Fructose 6-phosphate. Reaction R08575 (fsa), as in step 2 of reaction sequence 1.
8. D-Erythrose 4-phosphate + D-Xylulose 5-phosphate <=> D-Fructose 6-phosphate + D-Glyceraldehyde 3-phosphate. Reaction R01067 (RHP49_04500, RHP49_11310, RHP49_11315), as in step 1 of reaction sequence 1.
9. D-Fructose 6-phosphate <=> alpha-D-Glucose 6-phosphate. alpha-D-Glucose 6-phosphate <=> D-Fructose 6-phosphate (R13199, EC 5.3.1.9). Catalysed by glucose-6-phosphate isomerase: pgi (RHP49_05895).
10. alpha-D-Glucose 6-phosphate <=> beta-D-Glucose 6-phosphate (R02739, EC 5.3.1.9). Catalysed by glucose-6-phosphate isomerase: pgi.

Reaction sequence 3 (genes listed for only part of it)
1. D-Ribulose 5-phosphate + Formaldehyde <=> D-arabino-Hex-3-ulose 6-phosphate. Reaction R05338.
2. D-arabino-Hex-3-ulose 6-phosphate <=> D-Fructose 6-phosphate. Reaction R05339.
3. D-Fructose 6-phosphate => D-Fructose 1,6-bisphosphate. ATP + D-Fructose 6-phosphate <=> ADP + D-Fructose 1,6-bisphosphate (R00756, EC 2.7.1.11). Catalysed by 6-phosphofructokinase 1: pfkA (RHP49_14430).
4. D-Fructose 1,6-bisphosphate <=> D-Glyceraldehyde 3-phosphate. D-Fructose 1,6-bisphosphate <=> Glycerone phosphate + D-Glyceraldehyde 3-phosphate (R01068, EC 4.1.2.13). Catalysed by fructose-bisphosphate aldolase, class II: fbaA (RHP49_10525).

Further reactions
2-Dehydro-3-deoxy-6-phospho-D-gluconate <=> D-Glyceraldehyde 3-phosphate + Pyruvate (R05605, EC 4.1.2.14). Catalysed by 2-dehydro-3-deoxyphosphogluconate aldolase / (4S)-4-hydroxy-2-oxoglutarate aldolase: RHP49_05025.
D-Ribose 5-phosphate <=> 5-Phospho-alpha-D-ribose 1-diphosphate. ATP + D-Ribose 5-phosphate <=> AMP + 5-Phospho-alpha-D-ribose 1-diphosphate (R01049, EC 2.7.6.1). Catalysed by ribose-phosphate pyrophosphokinase: RHP49_08015.
2-Dehydro-3-deoxy-D-gluconate => 2-Dehydro-3-deoxy-6-phospho-D-gluconate. ATP + 2-Dehydro-3-deoxy-D-gluconate <=> ADP + 2-Dehydro-3-deoxy-6-phospho-D-gluconate (R01541, EC 2.7.1.45). Catalysed by 2-dehydro-3-deoxygluconokinase: RHP49_05030, RHP49_11595.
D-Glyceraldehyde 3-phosphate => 3-Phospho-D-glycerate. D-Glyceraldehyde 3-phosphate + NADP+ + H2O <=> 3-Phospho-D-glycerate + NADPH + H+ (R01058, EC 1.2.1.9). Catalysed by glyceraldehyde-3-phosphate dehydrogenase (NADP+): RHP49_04595.
D-Fructose 1,6-bisphosphate => D-Fructose 6-phosphate. D-Fructose 1,6-bisphosphate + H2O <=> D-Fructose 6-phosphate + Orthophosphate (R00762, EC 3.1.3.11). Catalysed by fructose-1,6-bisphosphatase I: fbp (RHP49_08110).
alpha-D-Glucose 6-phosphate <=> beta-D-Fructose 6-phosphate (R02740, EC 5.3.1.9). Catalysed by glucose-6-phosphate isomerase: pgi.
alpha-D-Ribose 1-phosphate <=> D-Ribose 5-phosphate (R01057, EC 5.4.2.2). Catalysed by phosphoglucomutase: RHP49_02875.
2-Deoxy-D-ribose 5-phosphate <=> D-Glyceraldehyde 3-phosphate. 2-Deoxy-D-ribose 5-phosphate <=> D-Glyceraldehyde 3-phosphate + Acetaldehyde (R01066, EC 4.1.2.4). Catalysed by deoxyribose-phosphate aldolase: deoC (RHP49_00370), deoC (RHP49_00375).

This pathway is Pentose phosphate pathway - Thalassobellus suaedae.
KEGG pathway tsx00030
Class: Metabolism > Carbohydrate metabolism

Modules complete in this genome
PRPP biosynthesis, ribose-5P => PRPP (M00005)
Pentose phosphate pathway, non-oxidative phase, fructose-6P => ribose-5P (M00007)
Galacturonate degradation, bacteria, galacturonate => pyruvate + glyceraldehyde-3P (M00631)
